Organism: Paroceanicella profunda. Proteins placed by automatic annotation (unreviewed entries).

Member: L-erythrulose-1-phosphate isomerase (EC 5.3.1.33). Genes: tpiA (FDP22_16675, A0A5B8G2B2)
  L-erythrulose 1-phosphate = D-erythrulose 4-phosphate [RHEA:49588]

Pathway: erythritol degradation (carbohydrate metabolism) in Paroceanicella profunda.
